Clusters of the STRING functional association network
Organism: Cynara cardunculus var. scolymus

Mixed, incl. Efflux transmembrane transporter activity, and N6-(Delta2-isopentenyl)-adenosine 5-monophosphate phosphoribohydrolase activity: Ccrd_008181, Ccrd_007393, Ccrd_000382, Ccrd_021887, Ccrd_019940
Casparian strip, and Rubredoxin-like domain: Ccrd_024623, Ccrd_007810, Ccrd_023730, Ccrd_016910, Ccrd_010906
Mixed, incl. Cytosolic domain of 10TM putative phosphate transporter, and ApaG domain: Ccrd_026288, Ccrd_025195, Ccrd_008207, Ccrd_006645, Ccrd_000562, Ccrd_000239, Ccrd_022097, Ccrd_019836, Ccrd_006710, Ccrd_021705, Ccrd_007428, Ccrd_001758, Ccrd_000255, Ccrd_022103
Cytosolic domain of 10TM putative phosphate transporter, and Complex 1 protein (LYR family): Ccrd_026288, Ccrd_008207, Ccrd_000562, Ccrd_019836, Ccrd_007428, Ccrd_000255
Mixed, incl. ApaG domain, and Sulphate anion transporter, conserved site: Ccrd_025195, Ccrd_006645, Ccrd_000239, Ccrd_022097, Ccrd_006710
IQ domain-containing protein IQM, and Lupus La protein: Ccrd_024125, Ccrd_007110, Ccrd_006855, Ccrd_013214, Ccrd_021495
Organic solute transporter Ostalpha, and Yippee zinc-binding/DNA-binding /Mis18, centromere assembly: Ccrd_025022, Ccrd_002027, Ccrd_023153, Ccrd_022405, Ccrd_010430, Ccrd_001307
Mostly uncharacterized, incl. PPM-type phosphatase, divalent cation binding, and E3 ubiquitin-protein ligase RNF170: Ccrd_026396, Ccrd_025376, Ccrd_024482, Ccrd_026357, Ccrd_007811, Ccrd_005329, Ccrd_005213, Ccrd_004893, Ccrd_004432, Ccrd_004410, Ccrd_023615, Ccrd_023009, Ccrd_022343, Ccrd_021764, Ccrd_020944, Ccrd_020441, Ccrd_014821, Ccrd_014568, Ccrd_014347, Ccrd_013981, Ccrd_013975, Ccrd_013617, Ccrd_013603, Ccrd_013047, Ccrd_012266, Ccrd_012173, Ccrd_011957, Ccrd_011869, Ccrd_010559, Ccrd_009033, Ccrd_007953, Ccrd_007612, Ccrd_006270, Ccrd_003015, Ccrd_023549, Ccrd_000380, Ccrd_022938, Ccrd_021494, Ccrd_018463, Ccrd_018291, Ccrd_017058, Ccrd_016608, Ccrd_012026, Ccrd_011404, Ccrd_006226, Ccrd_010360
Mostly uncharacterized, incl. Protein RETICULATA-related, and Outer envelope pore protein 21: Ccrd_024482, Ccrd_007811, Ccrd_004432, Ccrd_004410, Ccrd_023615, Ccrd_023009, Ccrd_020944, Ccrd_014568, Ccrd_014347, Ccrd_013981, Ccrd_013975, Ccrd_013617, Ccrd_013603, Ccrd_013047, Ccrd_012173, Ccrd_011869, Ccrd_009033, Ccrd_007953, Ccrd_007612, Ccrd_006270, Ccrd_000380, Ccrd_021494, Ccrd_018463, Ccrd_018291, Ccrd_017058, Ccrd_012026, Ccrd_011404, Ccrd_006226, Ccrd_010360
Mixed, incl. Protein RETICULATA-related, and Outer envelope pore protein 21: Ccrd_023615, Ccrd_020944, Ccrd_014568, Ccrd_014347, Ccrd_013981, Ccrd_013975, Ccrd_013617, Ccrd_013603, Ccrd_012173, Ccrd_011869, Ccrd_009033, Ccrd_007953, Ccrd_007612, Ccrd_006270, Ccrd_000380, Ccrd_021494, Ccrd_018463, Ccrd_018291, Ccrd_006226, Ccrd_010360
Mixed, incl. Outer envelope pore protein 21, and Regulation of triglyceride transport: Ccrd_023615, Ccrd_014568, Ccrd_014347, Ccrd_013981, Ccrd_013975, Ccrd_013617, Ccrd_013603, Ccrd_012173, Ccrd_011869, Ccrd_000380, Ccrd_018291, Ccrd_010360
Mixed, incl. Regulation of triglyceride transport, and DNL zinc finger: Ccrd_014568, Ccrd_013975, Ccrd_013603, Ccrd_000380, Ccrd_010360
Outer envelope pore protein 21, and Chloroplast envelope: Ccrd_023615, Ccrd_014347, Ccrd_013981, Ccrd_013617, Ccrd_012173
PGR5-like protein 1, and Beta-carotene isomerase D27-like: Ccrd_009033, Ccrd_007953, Ccrd_007612, Ccrd_006270, Ccrd_018463, Ccrd_006226
U12-type spliceosomal complex, and pre-mRNA 5-splice site binding: Ccrd_026239, Ccrd_003500, Ccrd_003455, Ccrd_001565, Ccrd_001027, Ccrd_021253, Ccrd_012135, Ccrd_010304, Ccrd_003815, Ccrd_018149, Ccrd_013228
Mixed, incl. Shikimate kinase, and Protein CHAPERONE-LIKE PROTEIN OF POR1-like: Ccrd_007811, Ccrd_004410, Ccrd_013047, Ccrd_012026, Ccrd_011404
U12-type spliceosomal complex, and CPSF A subunit region: Ccrd_026239, Ccrd_001027, Ccrd_021253, Ccrd_012135, Ccrd_010304, Ccrd_013228
Mixed, incl. E3 ubiquitin-protein ligase RNF170, and MICOS complex subunit Mic10: Ccrd_026396, Ccrd_025376, Ccrd_026357, Ccrd_005329, Ccrd_005213, Ccrd_004893, Ccrd_022343, Ccrd_021764, Ccrd_020441, Ccrd_014821, Ccrd_012266, Ccrd_011957, Ccrd_010559, Ccrd_003015, Ccrd_023549, Ccrd_022938, Ccrd_016608
Mixed, incl. E3 ubiquitin-protein ligase RNF170, and Protein of unknown function DUF1118: Ccrd_026396, Ccrd_005329, Ccrd_020441, Ccrd_012266, Ccrd_010559, Ccrd_023549
Mixed, incl. Regulation of protein targeting, and Chloroplast outer membrane: Ccrd_005213, Ccrd_004893, Ccrd_021764, Ccrd_014821, Ccrd_011957, Ccrd_003015, Ccrd_022938, Ccrd_016608
Mixed, incl. TMEM14 family, and Peptidyl-tRNA hydrolase PTH2: Ccrd_026067, Ccrd_026021, Ccrd_025728, Ccrd_024995, Ccrd_007603, Ccrd_007537, Ccrd_002678, Ccrd_000590, Ccrd_023252, Ccrd_017464, Ccrd_017331, Ccrd_016866, Ccrd_013980, Ccrd_013414, Ccrd_007072, Ccrd_004803, Ccrd_002430, Ccrd_003170, Ccrd_000014, Ccrd_014085, Ccrd_013701, Ccrd_009056, Ccrd_001177, Ccrd_011268
Mixed, incl. Zinc finger protein MBS1/2-like, and TPM domain: Ccrd_026067, Ccrd_025728, Ccrd_007603, Ccrd_017464, Ccrd_017331, Ccrd_016866, Ccrd_013980, Ccrd_007072, Ccrd_004803, Ccrd_002430, Ccrd_013701, Ccrd_001177
Mixed, incl. Zinc finger protein MBS1/2-like, and Cellular response to hexose stimulus: Ccrd_017331, Ccrd_016866, Ccrd_007072, Ccrd_004803, Ccrd_002430, Ccrd_013701
TMEM14 family, and Domain of unknown function DUF4149: Ccrd_007537, Ccrd_002678, Ccrd_023252, Ccrd_013414, Ccrd_003170, Ccrd_000014, Ccrd_009056, Ccrd_011268
Mixed, incl. PPPDE peptidase domain, and Glycolipid transfer protein (GLTP): Ccrd_025834, Ccrd_026290, Ccrd_008182, Ccrd_005998, Ccrd_005785, Ccrd_005601, Ccrd_004132, Ccrd_002355, Ccrd_001618, Ccrd_000868, Ccrd_000298, Ccrd_023627, Ccrd_023484, Ccrd_023394, Ccrd_022712, Ccrd_022435, Ccrd_021066, Ccrd_017003, Ccrd_015051, Ccrd_014081, Ccrd_011294, Ccrd_009825, Ccrd_009374, Ccrd_008492, Ccrd_003699, Ccrd_003509, Ccrd_000890, Ccrd_021170, Ccrd_020438, Ccrd_016311, Ccrd_015182, Ccrd_015074, Ccrd_010390, Ccrd_008251
Mixed, incl. PPPDE peptidase domain, and Glycolipid transfer protein (GLTP): Ccrd_025834, Ccrd_026290, Ccrd_005998, Ccrd_005785, Ccrd_005601, Ccrd_004132, Ccrd_002355, Ccrd_001618, Ccrd_000868, Ccrd_000298, Ccrd_023484, Ccrd_023394, Ccrd_022712, Ccrd_022435, Ccrd_021066, Ccrd_017003, Ccrd_014081, Ccrd_009825, Ccrd_009374, Ccrd_008492, Ccrd_003699, Ccrd_003509, Ccrd_000890, Ccrd_020438, Ccrd_016311, Ccrd_015074, Ccrd_008251
PPPDE peptidase domain, and Endoribonuclease inhibitor activity: Ccrd_026290, Ccrd_005998, Ccrd_004132, Ccrd_002355, Ccrd_000868, Ccrd_023394, Ccrd_022712, Ccrd_022435, Ccrd_021066, Ccrd_017003, Ccrd_009825, Ccrd_003699, Ccrd_003509, Ccrd_020438, Ccrd_015074, Ccrd_008251
PPPDE peptidase domain, and Endoribonuclease inhibitor activity: Ccrd_026290, Ccrd_000868, Ccrd_023394, Ccrd_022712, Ccrd_022435, Ccrd_021066, Ccrd_017003, Ccrd_003699, Ccrd_015074, Ccrd_008251
Endoribonuclease inhibitor activity, and Apoptosis inhibitory 5: Ccrd_026290, Ccrd_000868, Ccrd_021066, Ccrd_003699, Ccrd_008251
LSM domain , and pre-mRNA 5-splice site binding: Ccrd_003500, Ccrd_003455, Ccrd_001565, Ccrd_003815, Ccrd_018149
Mixed, incl. Glycolipid transfer protein (GLTP), and ATPase family AAA domain-containing protein 3, N-terminal: Ccrd_025834, Ccrd_005785, Ccrd_005601, Ccrd_001618, Ccrd_000298, Ccrd_023484, Ccrd_014081, Ccrd_009374, Ccrd_008492, Ccrd_000890, Ccrd_016311
ATPase family AAA domain-containing protein 3, N-terminal, and Optic atrophy 3-like: Ccrd_005785, Ccrd_005601, Ccrd_023484, Ccrd_014081, Ccrd_008492, Ccrd_000890
Glycolipid transfer protein (GLTP), and Organic solute transporter Ostalpha: Ccrd_025834, Ccrd_001618, Ccrd_000298, Ccrd_009374, Ccrd_016311
Mixed, incl. Phosphate bond hydrolysis by NUDT proteins, and Cadmium ion homeostasis: Ccrd_025136, Ccrd_008496, Ccrd_008183, Ccrd_007946, Ccrd_006411, Ccrd_005429, Ccrd_004122, Ccrd_000241, Ccrd_000227, Ccrd_022561, Ccrd_019464, Ccrd_018931, Ccrd_017932, Ccrd_016254, Ccrd_015382, Ccrd_011819, Ccrd_011670, Ccrd_010983, Ccrd_009288, Ccrd_008832, Ccrd_023158, Ccrd_022613, Ccrd_020600, Ccrd_014229, Ccrd_012772, Ccrd_009588, Ccrd_022562, Ccrd_016573, Ccrd_011816
Mixed, incl. Phosphate bond hydrolysis by NUDT proteins, and Cadmium ion homeostasis: Ccrd_025136, Ccrd_008496, Ccrd_008183, Ccrd_006411, Ccrd_000241, Ccrd_022561, Ccrd_018931, Ccrd_017932, Ccrd_016254, Ccrd_015382, Ccrd_011670, Ccrd_010983, Ccrd_008832, Ccrd_023158, Ccrd_020600, Ccrd_014229, Ccrd_012772, Ccrd_009588, Ccrd_022562, Ccrd_016573
NAD+ diphosphatase activity, and Peptidase family M49: Ccrd_025136, Ccrd_008183, Ccrd_006411, Ccrd_000241, Ccrd_022561, Ccrd_017932, Ccrd_010983, Ccrd_020600, Ccrd_014229, Ccrd_022562, Ccrd_016573
Peptidase family M49, and RNA pyrophosphohydrolase RppH: Ccrd_008183, Ccrd_006411, Ccrd_000241, Ccrd_017932, Ccrd_010983, Ccrd_014229
Mixed, incl. Response to ammonium ion, and Cadmium ion homeostasis: Ccrd_008496, Ccrd_016254, Ccrd_011670, Ccrd_023158, Ccrd_009588
4F5 protein related disordered region, and Phosphate bond hydrolysis by NUDT proteins: Ccrd_007946, Ccrd_005429, Ccrd_019464, Ccrd_009288, Ccrd_022613
Leucine-rich repeat, typical subtype, and Receptor-like protein RLP12/44/30/35: Ccrd_026843, Ccrd_026706, Ccrd_026351, Ccrd_026325, Ccrd_026006, Ccrd_025474, Ccrd_024599, Ccrd_025817, Ccrd_007186, Ccrd_007176, Ccrd_005094, Ccrd_004570, Ccrd_003791, Ccrd_003649, Ccrd_002502, Ccrd_002437, Ccrd_002056, Ccrd_001752, Ccrd_001051, Ccrd_000839, Ccrd_000386, Ccrd_023727, Ccrd_023290, Ccrd_019396, Ccrd_018712, Ccrd_018380, Ccrd_017141, Ccrd_016643, Ccrd_016631, Ccrd_016182, Ccrd_013831, Ccrd_013708, Ccrd_011644, Ccrd_011643, Ccrd_011064, Ccrd_010313, Ccrd_024172, Ccrd_024351, Ccrd_006443, Ccrd_006264, Ccrd_005645, Ccrd_000176, Ccrd_019817, Ccrd_018660, Ccrd_017287, Ccrd_017273, Ccrd_015217, Ccrd_013882, Ccrd_012404, Ccrd_011645, Ccrd_009749, Ccrd_026116, Ccrd_024662, Ccrd_020273, Ccrd_019492, Ccrd_017426, Ccrd_016347, Ccrd_015970, Ccrd_011552
